7-cyano-7-deazaguanine biosynthesis in Lysobacter soli

Class: Purine metabolism. Proteins placed by automatic annotation (unreviewed entries).

Member: 6-carboxytetrahydropterin synthase (EC 4.1.2.50). Genes: queD (DX912_07390, A0A3D8VEC2)
  7,8-dihydroneopterin 3'-triphosphate + H2O = 6-carboxy-5,6,7,8-tetrahydropterin + triphosphate + acetaldehyde + 2 H(+) [RHEA:27966]
Member: 7-carboxy-7-deazaguanine synthase (EC 4.3.99.3). Genes: queE (DX912_15075, A0A3D8V9P5)
  6-carboxy-5,6,7,8-tetrahydropterin + H(+) = 7-carboxy-7-carbaguanine + NH4(+) [RHEA:27974]
Member: 7-cyano-7-deazaguanine synthase (EC 6.3.4.20). Genes: queC (DX912_15070, A0A3D8V9A1)
  7-carboxy-7-carbaguanine + NH4(+) + 2 ATP = 7-cyano-7-carbaguanine + 2 AMP + 2 diphosphate + 2 H(+) [RHEA:27982]
